Organism: Rattus norvegicus (translated from human by orthology)
Modification: phosphorylation
Evidence: text mining, prediction, high-throughput screens or automatic expansion of pathway diagrams; not curated as such by hand; the effect may be indirect

Proteins and sites reported downstream:
1. Ikbkb: Ser181 [Sparser; PMID 29312296]

Upstream protein: Lrrc4
Protein name: Leucine-rich repeat-containing protein 4